L-isoleucine biosynthesis in Hortaea werneckii EXF-2000

Class: Amino-acid biosynthesis. Proteins placed by automatic annotation (unreviewed entries).

Sub-pathway: 2-oxobutanoate from L-threonine
Step 1 of 1: threonine ammonia-lyase (EC 4.3.1.19). Genes: BTJ68_12618 (A0A1Z5SWC4), BTJ68_07841 (A0A1Z5T8I7)
  L-threonine = 2-oxobutanoate + NH4(+) [RHEA:22108]

Sub-pathway: L-isoleucine from 2-oxobutanoate
Step 1 of 4: acetolactate synthase (EC 2.2.1.6). Genes: BTJ68_08696 (A0A1Z5T465), BTJ68_04904 (A0A1Z5THK8)
  2 pyruvate + H(+) = (2S)-2-acetolactate + CO2 [RHEA:25249]
Step 3 of 4: dihydroxy-acid dehydratase (EC 4.2.1.9). Genes: BTJ68_08227 (A0A1Z5TCC0), BTJ68_03893 (A0A1Z5TKH8)
  (2R)-2,3-dihydroxy-3-methylbutanoate = 3-methyl-2-oxobutanoate + H2O [RHEA:24809]
  (2R,3R)-2,3-dihydroxy-3-methylpentanoate = (S)-3-methyl-2-oxopentanoate + H2O [RHEA:27694]
Step 3 of 4: dihydroxy-acid dehydratase (EC 4.2.1.9). Genes: BTJ68_02599 (A0A1Z5TLE1), BTJ68_00574 (A0A1Z5TTV3)
  (2R,3R)-2,3-dihydroxy-3-methylpentanoate = (S)-3-methyl-2-oxopentanoate + H2O [RHEA:27694]
  (2R)-2,3-dihydroxy-3-methylbutanoate = 3-methyl-2-oxobutanoate + H2O [RHEA:24809]

Not placed at a step:
Other members. Genes: BTJ68_14436 (A0A1Z5SNB3), BTJ68_09360 (A0A1Z5T284), BTJ68_05714 (A0A1Z5TA61), BTJ68_07149 (A0A1Z5TED3)
